IMP biosynthesis via salvage pathway in Clostridium thermobutyricum

Class: Purine metabolism. Proteins placed by automatic annotation (unreviewed entries).

Sub-pathway: IMP from hypoxanthine
Step 1 of 1: hypoxanthine phosphoribosyltransferase (EC 2.4.2.8). Genes: HMPREF1092_02499 (N9WBU3)
  IMP + diphosphate = hypoxanthine + 5-phospho-alpha-D-ribose 1-diphosphate [RHEA:17973]
  GMP + diphosphate = guanine + 5-phospho-alpha-D-ribose 1-diphosphate [RHEA:25424]
Step 1 of 1: hypoxanthine phosphoribosyltransferase (EC 2.4.2.8). Genes: HMPREF1092_01395 (N9WH34)
  GMP + diphosphate = guanine + 5-phospho-alpha-D-ribose 1-diphosphate [RHEA:25424]
  IMP + diphosphate = hypoxanthine + 5-phospho-alpha-D-ribose 1-diphosphate [RHEA:17973]
